Organism: Mus musculus (translated from human by orthology)
Modification: phosphorylation
Evidence: text mining, prediction, high-throughput screens or automatic expansion of pathway diagrams; not curated as such by hand; the effect may be indirect

Proteins and sites reported downstream:
1. Egfr: Tyr871 [REACH; PMID 30333494]
2. Mtor: Ser2448 [REACH; PMID 30333494]

Upstream protein: Spink1
Protein name: Serine protease inhibitor Kazal-type 1